A KEGG organism pathway
Organism: Hippoglossus hippoglossus (Atlantic halibut) (Eukaryotes > Animals > Fishes > other Teleostei)
Derived from the reference map by orthology, which does not show that the pathway is active here.

## Genes
- eef1a1l3 (117754105): elongation factor 1-alpha [K03231]
- 117759676: elongation factor 1-alpha 1 [K03231]
- 117770949: elongation factor 1-alpha-like isoform X1 [K03231]
- 117770953: elongation factor 1-alpha [K03231]
- 117770955: elongation factor 1-alpha-like isoform X1 [K03231]
- 117770956: elongation factor 1-alpha [K03231]
- 117775274: elongation factor 1-alpha, somatic form-like [K03231]
- senp2 (117755719): sentrin-specific protease 2 isoform X1 [K03345; EC 3.4.22.68]
- nmd3 (117772841): 60S ribosomal export protein NMD3 [K07562]
- ran (117768801): GTP-binding nuclear protein Ran [K07936]
- tprb (117760682): nucleoprotein TPR [K09291]
- 117777905: nucleoprotein TPR [K09291]
- ube2ib (117752937): SUMO-conjugating enzyme UBC9-A [K10577]
- 117766105: ubiquitin-conjugating enzyme E2 I [K10577]
- sumo3b (117754473): small ubiquitin-related modifier 3 [K12160]
- sumo3a (117755536): small ubiquitin-related modifier 3-like [K12160]
- 117766988: small ubiquitin-related modifier 2-like [K12160]
- sumo2a (117767336): small ubiquitin-related modifier 2 isoform X1 [K12160]
- sumo1 (117778107): small ubiquitin-related modifier 1 isoform X1 [K12160]
- ranbp2 (117754671): E3 SUMO-protein ligase RanBP2 [K12172; EC 2.3.2.-]
- acin1a (117778946): apoptotic chromatin condensation inducer in the nucleus [K12875]
- acin1b (117779291): apoptotic chromatin condensation inducer in the nucleus [K12875]
- rbm8a (117776289): RNA-binding protein 8A [K12876]
- magoh (117759696): protein mago nashi [K12877]
- thoc1 (117777699): THO complex subunit 1 [K12878]
- thoc2 (117774151): THO complex subunit 2 [K12879]
- thoc3 (117768820): THO complex subunit 3 [K12880]
- 117763173: THO complex subunit 4 [K12881]
- alyref (117766759): THO complex subunit 4 [K12881]
- ncbp1 (117769877): nuclear cap-binding protein subunit 1 [K12882]
- ncbp2 (117760395): nuclear cap-binding protein subunit 2 [K12883]
- eif4a3 (117764235): eukaryotic initiation factor 4A-III [K13025; EC 5.6.2.7]
- pnn (117756345): pinin [K13114]
- snupn (117763677): snurportin-1 [K13151]
- srrm1 (117755909): serine/arginine repetitive matrix protein 1 [K13171]
- thoc5 (117767239): THO complex subunit 5 [K13174]
- thoc6 (117766042): THO complex subunit 6 [K13175]
- thoc7 (117762234): THO complex subunit 7 [K13176]
- sec13 (117762220): protein SEC13 homolog [K14004]
- zgc:153681 (117769620): nuclear RNA export factor [K14284]
- nxt2 (117769086): NTF2-related export protein 1/2 [K14285]
- xpot (117757441): exportin-T [K14288]
- 117775213: exportin-5 [K14289]
- xpo1a (117763598): exportin-1 [K14290]
- xpo1b (117776024): exportin-1 [K14290]
- phax (117757527): phosphorylated adapter RNA export protein [K14291]
- kpnb1 (117766127): importin subunit beta-1 [K14293]
- pym1 (117764100): partner of Y14 and mago [K14294]
- nup50 (117757445): nuclear pore complex protein Nup50 [K14295]
- nup153 (117770145): nuclear pore complex protein Nup153 [K14296]
- nup98 (117774663): nuclear pore complex protein Nup98-Nup96 [K14297]
- rae1 (117762300): mRNA export factor [K14298]
- seh1l (117776870): LOW QUALITY PROTEIN: nucleoporin SEH1 [K14299]
- nup133 (117763571): nuclear pore complex protein Nup133 [K14300]
- nup107 (117757015): nuclear pore complex protein Nup107 [K14301]
- nup37 (117757148): nuclear pore complex protein Nup37 [K14302]
- nup160 (117762659): nuclear pore complex protein Nup160 [K14303]
- nup85 (117766979): nuclear pore complex protein Nup85 [K14304]
- nup43 (117758583): nuclear pore complex protein Nup43 [K14305]
- nup62l (117754653): nuclear pore complex protein Nup62 [K14306]
- nup58 (117753846): nucleoporin p58/p45 [K14307]
- nup54 (117771835): nuclear pore complex protein Nup54 [K14308]
- nup93 (117763496): nuclear pore complex protein Nup93 [K14309]
- nup205 (117763262): nuclear pore complex protein Nup205 [K14310]
- nup188 (117771710): nuclear pore complex protein Nup188 [K14311]
- nup155 (117771996): nuclear pore complex protein Nup155 [K14312]
- nup35 (117754455): nuclear pore complex protein Nup53 [K14313]
- nup210 (117764705): nuclear pore complex protein Nup210 [K14314]
- ndc1 (117778011): nucleoporin NDC1 [K14315]
- pom121 (117774462): nuclear pore complex protein Nup121 [K14316]
- nup214 (117771780): nuclear pore complex protein Nup214 [K14317]
- nup88 (117772856): nuclear pore complex protein Nup88 [K14318]
- rangap1b (117753214): Ran GTPase-activating protein 1 [K14319]
- rangap1a (117766241): Ran GTPase-activating protein 1 [K14319]
- aaas (117764943): aladin [K14320]
- 117771094: nucleoporin-like protein 2 [K14321]
- casc3 (117766011): protein CASC3 [K14323]
- sap18 (117775049): histone deacetylase complex subunit SAP18 [K14324]
- 117753003: RNA-binding protein with serine-rich domain 1-B-like isoform X1 [K14325]
- upf1 (117760710): regulator of nonsense transcripts 1 isoform X1 [K14326; EC 5.6.2.5, 5.6.2.3]
- 117778466: regulator of nonsense transcripts 1-like isoform X1 [K14326; EC 5.6.2.5, 5.6.2.3]
- upf2 (117757005): regulator of nonsense transcripts 2 [K14327]
- upf3a (117754797): regulator of nonsense transcripts 3 [K14328]
- upf3b (117769168): regulator of nonsense transcripts 3 [K14328]
- kpna6 (117770398): importin subunit alpha-6/7 [K15042]
- kpna5 (117777230): importin subunit alpha-6/7 [K15042]
- 117765944: importin subunit alpha-1/8 [K15043]
- kpna2 (117766247): importin subunit alpha-1/8 [K15043]
- kpna7 (117769689): importin subunit alpha-1/8 [K15043]
- tnpo3 (117757292): transportin-3 [K15436]
- cse1l (117761782): exportin-2 (importin alpha re-exporter) [K18423]
- xpo7 (117771298): exportin-7 [K18460]
- 117761561: ATP-dependent RNA helicase DDX19B [K18655; EC 5.6.2.7]
- zgc:193690 (117764540): LOW QUALITY PROTEIN: ATP-dependent RNA helicase DDX19A [K18655; EC 5.6.2.7]
- gle1 (117768476): nucleoporin GLE1 [K18723]
- tnpo1 (117772184): transportin-1 [K18752]
- ipo8 (117757490): importin-8 [K18755]
- ipo4 (117753831): importin-4 [K20221]
- ipo5 (117773294): importin-5 [K20222]
- ipo7 (117756200): importin-7 [K20223]
- ipo9 (117761009): importin-9 [K20224]
- tmem33 (117769557): transmembrane protein 33 [K20724]
- kpna3 (117754613): importin subunit alpha-4/3 [K23583]
- kpna4 (117772839): importin subunit alpha-4/3 [K23583]
- kpna1 (117753930): importin subunit alpha-5 [K23940]
- ahctf1 (117756837): protein ELYS [K25129]
- ipo11 (117767992): importin-11 [K25201]
- xpo4 (117754637): exportin-4 [K25203]
- xpo6 (117766793): exportin-6 [K25204]

The pathway described above: Nucleocytoplasmic transport - Hippoglossus hippoglossus (Atlantic halibut)
KEGG pathway hhip03013
Class: Genetic Information Processing > Translation

The exchange of molecules between the nucleus and cytoplasm is mediated through nuclear pore complexes (NPCs) embedded in the nuclear envelope. The NPC is composed of highly conserved, distinct structural modules: the inner pore ring, the cytoplasmic and nuclear rings as well as the cytoplasmic filaments and the nuclear basket. Nuclear transport receptors (e.g. importins and exportins) mediate translocation of cargos through the NPC. Cargo proteins harbouring a nuclear export signal (NES) bind to exportins and Ran-GTP to form an export complex in the nucleoplasm. Nuclear export of bulk mRNA is provided by the non-karyopherin transport proteins TAP-p15 in a Ran-GTP-independent manner. Several EJC factors are known to function in mRNA export.
